# Ribosome - Vagococcus teuberi
KEGG pathway vte03010
Organism: Vagococcus teuberi (Prokaryotes > Bacteria > Bacilli > Vagococcus)
The steps and any description are KEGG's general ones. This genome's genes are matched to them by orthology.
Class: Genetic Information Processing > Translation

Genes
  BHY08_00450: 16S ribosomal RNA [K01977]
  BHY08_00500: 16S ribosomal RNA [K01977]
  BHY08_03800: 16S ribosomal RNA [K01977]
  BHY08_08155: 16S ribosomal RNA [K01977]
  BHY08_10405: 16S ribosomal RNA [K01977]
  BHY08_10455: 16S ribosomal RNA [K01977]
  BHY08_00455: 23S ribosomal RNA [K01980]
  BHY08_00510: 23S ribosomal RNA [K01980]
  BHY08_03810: 23S ribosomal RNA [K01980]
  BHY08_08150: 23S ribosomal RNA [K01980]
  BHY08_10395: 23S ribosomal RNA [K01980]
  BHY08_10450: 23S ribosomal RNA [K01980]
  rrf (BHY08_00460): 5S ribosomal RNA [K01985]
  rrf (BHY08_00515): 5S ribosomal RNA [K01985]
  rrf (BHY08_03815): 5S ribosomal RNA [K01985]
  rrf (BHY08_08145): 5S ribosomal RNA [K01985]
  rrf (BHY08_10390): 5S ribosomal RNA [K01985]
  rrf (BHY08_10445): 5S ribosomal RNA [K01985]
  BHY08_06185: 30S ribosomal protein S1 [K02945]
  BHY08_03520: 30S ribosomal protein S2 [K02967]
  BHY08_10210: 30S ribosomal protein S3 [K02982]
  BHY08_08375: 30S ribosomal protein S4 [K02986]
  BHY08_10155: 30S ribosomal protein S5 [K02988]
  BHY08_00045: 30S ribosomal protein S6 [K02990]
  BHY08_10260: 30S ribosomal protein S7 [K02992]
  BHY08_10170: 30S ribosomal protein S8 [K02994]
  BHY08_10075: 30S ribosomal protein S9 [K02996]
  BHY08_10245: 30S ribosomal protein S10 [K02946]
  BHY08_10115: 30S ribosomal protein S11 [K02948]
  BHY08_10265: 30S ribosomal protein S12 [K02950]
  BHY08_10120: 30S ribosomal protein S13 [K02952]
  BHY08_01970: 30S ribosomal protein S14 [K02954]
  rpsN (BHY08_10175): 30S ribosomal protein S14 [K02954]
  BHY08_08355: 30S ribosomal protein S15 [K02956]
  BHY08_04000: 30S ribosomal protein S16 [K02959]
  BHY08_10195: 30S ribosomal protein S17 [K02961]
  BHY08_00055: 30S ribosomal protein S18 [K02963]
  BHY08_10220: 30S ribosomal protein S19 [K02965]
  BHY08_03475: 30S ribosomal protein S20 [K02968]
  BHY08_04655: 30S ribosomal protein S21 [K02970]
  BHY08_08875: 50S ribosomal protein L1 [K02863]
  BHY08_10225: 50S ribosomal protein L2 [K02886]
  BHY08_10240: 50S ribosomal protein L3 [K02906]
  BHY08_10235: 50S ribosomal protein L4 [K02926]
  BHY08_10180: 50S ribosomal protein L5 [K02931]
  BHY08_00060: 50S ribosomal protein L9 [K02939]
  BHY08_08870: 50S ribosomal protein L10 [K02864]
  BHY08_08865: 50S ribosomal protein L7/L12 [K02935]
  BHY08_10080: 50S ribosomal protein L13 [K02871]
  BHY08_10190: 50S ribosomal protein L14 [K02874]
  BHY08_10205: 50S ribosomal protein L16 [K02878]
  BHY08_10105: 50S ribosomal protein L17 [K02879]
  BHY08_03780: 50S ribosomal protein L19 [K02884]
  BHY08_02575: 50S ribosomal protein L20 [K02887]
  BHY08_02600: 50S ribosomal protein L21 [K02888]
  BHY08_10215: 50S ribosomal protein L22 [K02890]
  BHY08_10230: 50S ribosomal protein L23 [K02892]
  BHY08_10185: 50S ribosomal protein L24 [K02895]
  BHY08_03230: 50S ribosomal protein L25/general stress protein Ctc [K02897]
  BHY08_02610: 50S ribosomal protein L27 [K02899]
  BHY08_00785: 50S ribosomal protein L28 [K02902]
  BHY08_10200: 50S ribosomal protein L29 [K02904]
  BHY08_10150: 50S ribosomal protein L30 [K02907]
  BHY08_03730: 50S ribosomal protein L31 [K02909]
  BHY08_01975: 50S ribosomal protein L32 [K02911]
  BHY08_05025: 50S ribosomal protein L32 [K02911]
  BHY08_06305: 50S ribosomal protein L33 [K02913]
  BHY08_08670: 50S ribosomal protein L33 [K02913]
  BHY08_10560: 50S ribosomal protein L34 [K02914]
  BHY08_02570: 50S ribosomal protein L35 [K02916]
  BHY08_10125: 50S ribosomal protein L36 [K02919]
